Organism: Aquilegia oxysepala
Source: MapMan bin assignment (PLAZA 5.0)

Genes assigned to this bin (2):
- Aqoxy5G03826
- Aqoxy2G03187

MapMan bin: Cellular respiration > glycolysis > cytosolic glycolysis > phosphoglycerate mutase
Identifier: 2.1.1.6
Parent bin: Cellular respiration > glycolysis > cytosolic glycolysis
